Thiamine diphosphate biosynthesis in Hemisphaericaspora subhashii

Class: Cofactor biosynthesis. Proteins placed by automatic annotation (unreviewed entries).

Sub-pathway: thiamine phosphate from 4-amino-2-methyl-5-diphosphomethylpyrimidine and 4-methyl-5-(2-phosphoethyl)-thiazole
Step 1 of 1: thiamine phosphate synthase (EC 2.5.1.3); hydroxyethylthiazole kinase (EC 2.7.1.50). Genes: J8A68_002261 (A0A8J5QL87)
  2-[(2R,5Z)-2-carboxy-4-methylthiazol-5(2H)-ylidene]ethyl phosphate + 4-amino-2-methyl-5-(diphosphooxymethyl)pyrimidine + 2 H(+) = thiamine phosphate + CO2 + diphosphate [RHEA:47844]
  2-(2-carboxy-4-methylthiazol-5-yl)ethyl phosphate + 4-amino-2-methyl-5-(diphosphooxymethyl)pyrimidine + 2 H(+) = thiamine phosphate + CO2 + diphosphate [RHEA:47848]
  4-methyl-5-(2-phosphooxyethyl)-thiazole + 4-amino-2-methyl-5-(diphosphooxymethyl)pyrimidine + H(+) = thiamine phosphate + diphosphate [RHEA:22328]
  5-(2-hydroxyethyl)-4-methylthiazole + ATP = 4-methyl-5-(2-phosphooxyethyl)-thiazole + ADP + H(+) [RHEA:24212]
